Organism: Anaerobranca californiensis DSM 14826. Proteins placed by automatic annotation (unreviewed entries).

Member: phosphate propanoyltransferase (EC 2.3.1.222). Genes: SAMN02745227_00050 (A0A1M6KAJ4)
  propanoyl-CoA + phosphate = propanoyl phosphate + CoA [RHEA:28046]

Pathway: 1,2-propanediol degradation (polyol metabolism) in Anaerobranca californiensis DSM 14826.
